A KEGG organism pathway
Organism: Micromys minutus (European harvest mouse)
Genes are placed on KEGG's reference pathway by orthology. The organism may not use every step.
Only part of this genome's gene assignments is listed here.

Reactions:
* Thiamin triphosphate => Thiamin diphosphate. Thiamin triphosphate + H2O <=> Thiamin diphosphate + Orthophosphate (R00618, EC 3.6.1.28). Catalysed by thiamine-triphosphatase: THTPA (308428485).

The pathway described above: Thiamine metabolism - Micromys minutus (European harvest mouse)
KEGG pathway mmiu00730
Class: Metabolism > Metabolism of cofactors and vitamins
